Pathway: Virion - Ebolavirus, Lyssavirus and Morbillivirus - Pterocles gutturalis (yellow-throated sandgrouse)
KEGG pathway pguu03265
Organism: Pterocles gutturalis (yellow-throated sandgrouse) (Eukaryotes > Animals > Birds > other Neoaves)
Derived from the reference map by orthology, which does not show that the pathway is active here.
Class: Genetic Information Processing > Information processing in viruses

## Genes
  NPC1 (104472207): Niemann-Pick C1 protein [K12385]
  CHRNA1 (104470308): acetylcholine receptor subunit alpha [K04803]
  NCAM1 (104471370): neural cell adhesion molecule 1 [K06491]
